# Lrp8
Organism: Mus musculus (translated from human by orthology)
Identifier: Q924X6
Protein name: Low-density lipoprotein receptor-related protein 8

Regulation collected from pathway and interaction resources:
Reln (Reelin) activates Lrp8 [AlzPathway, BioGRID, CellChatDB, CellPhoneDB, CellTalkDB, Cui2007, EMBRACE, Fantom5, HINT, HPMR, HPRD, ICELLNET, Ramilowski2015, STRING, Wang, connectomeDB2020, iTALK; PMID 16504486, 10571240, 12167620, 12670700, 12899622, 23951306, 28446613, 14578885, 17548821, 21844191, 28123028, 10571241]
Lrpap1 (Alpha-2-macroglobulin receptor-associated protein) acts on Lrp8 [BioGRID, CellTalkDB, Cellinker, EMBRACE, Fantom5, HINT, HPRD, ICELLNET, Ramilowski2015, Wang, connectomeDB2020, iTALK; PMID 10231386, 12899622, 16101684, 20223215, 33961781, 10571241]
Apoe (Apolipoprotein E) activates Lrp8 [AlzPathway, BioGRID, CellTalkDB, EMBRACE, Fantom5, HINT, HPMR, HPRD, Ramilowski2015, STRING, Wang, connectomeDB2020, iTALK; PMID 16504486, 12167620, 12950167, 8626535]
Apob (Apolipoprotein B-100) acts on Lrp8 [CellTalkDB, EMBRACE, Fantom5, STRING, iTALK; PMID 32196115]
Fyn (Tyrosine-protein kinase Fyn) activates Lrp8 [SIGNOR, Wang; PMID 25340851]
Mylip (E3 ubiquitin-protein ligase MYLIP) inhibits Lrp8 [SIGNOR; PMID 20427281]
Ncstn (Nicastrin) acts on Lrp8 [Cellinker; PMID 16973241]
Pcsk9 (Proprotein convertase subtilisin/kexin type 9) acts on Lrp8 [Cellinker; PMID 29209441]
Spon1 (Spondin-1) acts on Lrp8 [connectomeDB2020; PMID 21488757]
Ar (Androgen receptor) regulates transcription of Lrp8 [HTRIdb; PMID 20610535]
Hic1 (Hypermethylated in cancer 1 protein) represses transcription of Lrp8 [SIGNOR, TRRUST, DoRothEA confidence D; PMID 24076391]
Binding partners, no direction known: Apc [DIP, Lit-BM-17; PMID 19116273]; Snx17 [HINT, HPRD; PMID 12169628, 24705369]